Histidine metabolism in Gilliamella apicola wkB1
Subsystem of EMBL GEMs Gilliamella apicola wkB1, a genome-scale metabolic model of Gilliamella apicola wkB1. It holds 11 reactions and 11 genes.
The model file names no subsystems; reactions are grouped by the subsystem or pathway that their identifiers have in BiGG, VMH, KEGG or MetaCyc, so a group may be only a fragment of its pathway.

1. Allantoate amidinohydrolase  reversible, EC 3.5.3.4
   Allantoate + H2O ⇌ (-)-Ureidoglycolate + Urea  (cytosol)
   Genes: WP_038517425.1

2. Phosphoribosylpyrophosphate synthetase, EC 2.7.6.1
   ATP + Alpha-D-Ribose 5-phosphate ⇌ AMP + H+ + 5-Phospho-alpha-D-ribose 1-diphosphate  (cytosol)
   Genes: WP_080692536.1

3. ATP phosphoribosyltransferase, EC 2.4.2.17
   ATP + 5-Phospho-alpha-D-ribose 1-diphosphate → Diphosphate + 1-(5-Phosphoribosyl)-ATP  (cytosol)
   Genes: hisG [WP_025315699_1]

4. Phosphoribosyl-ATP pyrophosphatase, EC 3.6.1.31
   H2O + 1-(5-Phosphoribosyl)-ATP → H+ + Diphosphate + 1-(5-Phosphoribosyl)-AMP  (cytosol)
   Genes: hisIE [WP_051516258_1]

5. Phosphoribosyl-AMP cyclohydrolase, EC 3.5.4.19
   H2O + 1-(5-Phosphoribosyl)-AMP → 1-(5-Phosphoribosyl)-5-[(5-phosphoribosylamino)methylideneamino]imidazole-4-carboxamide  (cytosol)
   Genes: hisIE [WP_051516258_1]

6. 1-(5-phosphoribosyl)-5-[(5-phosphoribosylamino)methylideneamino)imidazole-4-carboxamide isomerase, EC 5.3.1.16
   1-(5-Phosphoribosyl)-5-[(5-phosphoribosylamino)methylideneamino]imidazole-4-carboxamide ⇌ 5-[(5-phospho-1-deoxyribulos-1-ylamino)methylideneamino]-1-(5-phosphoribosyl)imidazole-4-carboxamide  (cytosol)
   Genes: hisA [WP_025315704_1]

7. Imidazole-glycerol-3-phosphate synthase, EC 4.1.3.-
   L-Glutamine + 5-[(5-phospho-1-deoxyribulos-1-ylamino)methylideneamino]-1-(5-phosphoribosyl)imidazole-4-carboxamide → 5-Amino-1-(5-Phospho-D-ribosyl)imidazole-4-carboxamide + D-erythro-1-(Imidazol-4-yl)glycerol 3-phosphate + L-Glutamate + H+  (cytosol)
   Genes: hisH [WP_025315703_1] and hisF [WP_025315705_1]

8. Imidazoleglycerol-phosphate dehydratase, EC 4.2.1.19
   D-erythro-1-(Imidazol-4-yl)glycerol 3-phosphate → H2O + 3-(Imidazol-4-yl)-2-oxopropyl phosphate  (cytosol)
   Genes: hisB [WP_025315702_1]

9. Histidinol-phosphate transaminase, EC 2.6.1.9
   L-Glutamate + 3-(Imidazol-4-yl)-2-oxopropyl phosphate → 2-Oxoglutarate + L-Histidinol phosphate  (cytosol)
   Genes: GAPWK_RS09040 [WP_025315911_1] or hisC [WP_038517378_1]

10. Histidinol-phosphatase, EC 3.1.3.15
   H2O + L-Histidinol phosphate → L-Histidinol + Phosphate  (cytosol)
   Genes: hisB [WP_025315702_1]

11. Histidinol dehydrogenase, EC 1.1.1.23
   H2O + L-Histidinol + 2 NAD+ → 3 H+ + L-Histidine + 2 NADH  (cytosol)
   Genes: hisD [WP_025315700_1]